Pathway: One carbon pool by folate - Sedimentisphaera salicampi
KEGG pathway pbp00670
Organism: Sedimentisphaera salicampi (Prokaryotes > Bacteria > Planctomycetota > Sedimentisphaera)
Derived from the reference map by orthology, which does not show that the pathway is active here.
Class: Metabolism > Metabolism of cofactors and vitamins

[C1-unit interconversion, prokaryotes (module M00140, complete in this genome)]
1) Tetrahydrofolate <=> 5,10-Methylenetetrahydrofolate. 5,10-Methylenetetrahydrofolate + Glycine + H2O <=> Tetrahydrofolate + L-Serine (R00945, EC 2.1.2.1). Catalysed by glycine hydroxymethyltransferase: glyA (STSP1_02131).
2) 5,10-Methylenetetrahydrofolate <=> 5,10-Methenyltetrahydrofolate. 5,10-Methylenetetrahydrofolate + NADP+ <=> 5,10-Methenyltetrahydrofolate + NADPH (R01220, EC 1.5.1.5). Catalysed by methylenetetrahydrofolate dehydrogenase (NADP+) / methenyltetrahydrofolate cyclohydrolase: folD (STSP1_00164).
3) 5,10-Methenyltetrahydrofolate <=> 10-Formyltetrahydrofolate. 5,10-Methenyltetrahydrofolate + H2O <=> 10-Formyltetrahydrofolate + H+ (R01655, EC 3.5.4.9). Catalysed by methylenetetrahydrofolate dehydrogenase (NADP+) / methenyltetrahydrofolate cyclohydrolase: folD.
4) 10-Formyltetrahydrofolate <=> Tetrahydrofolate. Tetrahydrofolate + Formate + ATP <=> ADP + Orthophosphate + 10-Formyltetrahydrofolate (R00943, EC 6.3.4.3). Catalysed by formate--tetrahydrofolate ligase: fhs (STSP1_02375).

[Further reactions]
- 5-Methyltetrahydrofolate <=> Tetrahydrofolate. 5-Methyltetrahydrofolate + L-Homocysteine <=> Tetrahydrofolate + L-Methionine (R00946, EC 2.1.1.13). Catalysed by 5-methyltetrahydrofolate--homocysteine methyltransferase: yitJ_1 (STSP1_00247); methionine synthase / methylenetetrahydrofolate reductase (NADH): yitJ_2 (STSP1_00913).
- Tetrahydrofolate <=> 5,10-Methylenetetrahydrofolate. [Protein]-S8-aminomethyldihydrolipoyllysine + Tetrahydrofolate <=> Dihydrolipoylprotein + 5,10-Methylenetetrahydrofolate + Ammonia (R04125, EC 2.1.2.10). Catalysed by glycine cleavage system T protein (aminomethyltransferase): gcvT (STSP1_02298).
- 5,10-Methylenetetrahydrofolate <=> Tetrahydrofolate. 5,10-Methylenetetrahydrofolate + dUMP + NADPH + H+ <=> Tetrahydrofolate + dTMP + NADP+ (R06613, EC 2.1.1.148). Catalysed by thymidylate synthase (FAD): thyX (STSP1_01018).
- 5,10-Methylenetetrahydrofolate => 5-Methyltetrahydrofolate. 5-Methyltetrahydrofolate + NAD+ <=> 5,10-Methylenetetrahydrofolate + NADH + H+ (R07168, EC 1.5.1.54). Catalysed by methionine synthase / methylenetetrahydrofolate reductase (NADH): yitJ_2.
- 5,10-Methenyltetrahydrofolate => Folinic acid. Folinic acid <=> 5,10-Methenyltetrahydrofolate + H2O (R02300, EC 2.1.2.10). Catalysed by glycine cleavage system T protein (aminomethyltransferase): gcvT.
- Folinic acid => 5,10-Methenyltetrahydrofolate. ATP + Folinic acid + H+ <=> ADP + Orthophosphate + 5,10-Methenyltetrahydrofolate (R02301, EC 6.3.3.2). Catalysed by 5-formyltetrahydrofolate cyclo-ligase: STSP1_01928.
- 5,10-Methenyltetrahydrofolate => Tetrahydrofolate. 5'-Phosphoribosylglycinamide + 5,10-Methenyltetrahydrofolate + H2O <=> 5'-Phosphoribosyl-N-formylglycinamide + Tetrahydrofolate (R04326, EC 2.1.2.2). Catalysed by phosphoribosylglycinamide formyltransferase 1: purN (STSP1_00159).
- 10-Formyltetrahydrofolate => Tetrahydrofolate. L-Methionyl-tRNA + 10-Formyltetrahydrofolate <=> Tetrahydrofolate + N-Formylmethionyl-tRNA (R03940, EC 2.1.2.9). Catalysed by methionyl-tRNA formyltransferase: fmt (STSP1_02436).
- 10-Formyltetrahydrofolate <=> Tetrahydrofolate. 10-Formyltetrahydrofolate + 5'-Phosphoribosylglycinamide <=> Tetrahydrofolate + 5'-Phosphoribosyl-N-formylglycinamide (R04325, EC 2.1.2.2). Catalysed by phosphoribosylglycinamide formyltransferase 1: purN.
- 10-Formyltetrahydrofolate <=> Tetrahydrofolate. 10-Formyltetrahydrofolate + 1-(5'-Phosphoribosyl)-5-amino-4-imidazolecarboxamide <=> Tetrahydrofolate + 1-(5'-Phosphoribosyl)-5-formamido-4-imidazolecarboxamide (R04560, EC 2.1.2.3). Catalysed by phosphoribosylaminoimidazolecarboxamide formyltransferase / IMP cyclohydrolase: purH (STSP1_02006).

[Modules complete in this genome]
- C1-unit interconversion, prokaryotes (M00140)
